Organism: Populus trichocarpa
Source: MapMan bin assignment (PLAZA 5.0)

Genes assigned to this bin (3):
- LOC18108413 (SUN domain-containing protein 4)
- LOC7465325 (SUN domain-containing protein 5)
- LOC7467076 (SUN domain-containing protein 5)

MapMan bin: Cytoskeleton organisation > nuclear dynamics > nuclear shape determination > regulatory factor (SUN3/4/5)
Identifier: 20.4.3.4
Parent bin: Cytoskeleton organisation > nuclear dynamics > nuclear shape determination
